3-deoxy-D-manno-octulosonate biosynthesis in Pandoraea iniqua

Class: Carbohydrate biosynthesis. Proteins placed by automatic annotation (unreviewed entries).

Sub-pathway: 3-deoxy-D-manno-octulosonate from D-ribulose 5-phosphate
Step 2 of 3: 3-deoxy-8-phosphooctulonate synthase (EC 2.5.1.55). Genes: kdsA (PIN31115_02217, A0A5E4UFV5)
  D-arabinose 5-phosphate + phosphoenolpyruvate + H2O = 3-deoxy-alpha-D-manno-2-octulosonate-8-phosphate + phosphate [RHEA:14053]
